Organism: Pulveribacter suum. Proteins placed by automatic annotation (unreviewed entries).

Sub-pathway: XMP from IMP
Step 1 of 1: IMP dehydrogenase (EC 1.1.1.205). Genes: guaB (C7H73_11570, A0A2P1NML5)
  IMP + NAD(+) + H2O = XMP + NADH + H(+) [RHEA:11708]

Pathway: XMP biosynthesis via de novo pathway (purine metabolism) in Pulveribacter suum.
